Malonyl-CoA biosynthesis in Yoonia maricola

Class: Lipid metabolism. Proteins placed by automatic annotation (unreviewed entries).

Sub-pathway: malonyl-CoA from acetyl-CoA
Step 1 of 1: biotin carboxylase (EC 6.3.4.14). Genes: BC777_1240 (A0A2M8WN90)
  N(6)-biotinyl-L-lysyl-[protein] + hydrogencarbonate + ATP = N(6)-carboxybiotinyl-L-lysyl-[protein] + ADP + phosphate + H(+) [RHEA:13501]
Step 1 of 1: acetyl-CoA carboxytransferase (EC 2.1.3.15). Genes: accD (BC777_2657, A0A2M8W5U9), accA (BC777_2817, A0A2M8W690)
  N(6)-carboxybiotinyl-L-lysyl-[protein] + acetyl-CoA = N(6)-biotinyl-L-lysyl-[protein] + malonyl-CoA [RHEA:54728]
